Pathway: Glyoxylate and dicarboxylate metabolism - Idiomarina sp. X4
KEGG pathway idi00630
Organism: Idiomarina sp. X4 (Prokaryotes > Bacteria > other Gammaproteobacteria > Idiomarina)
The steps and any description are KEGG's general ones. This genome's genes are matched to them by orthology.
Class: Metabolism > Carbohydrate metabolism

Glyoxylate cycle (module M00012, complete in this genome):
1. Acetyl-CoA + Oxaloacetate <=> Citrate. Citrate + CoA <=> Acetyl-CoA + H2O + Oxaloacetate (R00351, EC 2.3.3.1). Catalysed by citrate synthase: gltA (CWC33_10720).
2. Citrate <=> cis-Aconitate. Citrate <=> cis-Aconitate + H2O (R01325, EC 4.2.1.3). Catalysed by aconitate hydratase: acnA (CWC33_10600); aconitate hydratase 2 / 2-methylisocitrate dehydratase: acnB (CWC33_03350).
3. cis-Aconitate <=> Isocitrate. Isocitrate <=> cis-Aconitate + H2O (R01900, EC 4.2.1.3). Catalysed by aconitate hydratase: acnA; aconitate hydratase 2 / 2-methylisocitrate dehydratase: acnB.
4. Isocitrate => Glyoxylate. Isocitrate <=> Succinate + Glyoxylate (R00479, EC 4.1.3.1). Catalysed by isocitrate/methylisocitrate lyase: CWC33_02680.
5. Acetyl-CoA + Glyoxylate <=> (S)-Malate. (S)-Malate + CoA <=> Acetyl-CoA + H2O + Glyoxylate (R00472, EC 2.3.3.9). Catalysed by malate synthase: CWC33_02675.
6. (S)-Malate <=> Oxaloacetate. (S)-Malate + NAD+ <=> Oxaloacetate + NADH + H+ (R00342, EC 1.1.1.37). Catalysed by malate dehydrogenase: CWC33_03320.

Further reactions:
* Acetyl-CoA => Acetoacetyl-CoA. 2 Acetyl-CoA <=> CoA + Acetoacetyl-CoA (R00238, EC 2.3.1.9). Catalysed by acetyl-CoA C-acetyltransferase: CWC33_00545.
* 2-Phosphoglycolate => Glycolate. 2-Phosphoglycolate + H2O <=> Glycolate + Orthophosphate (R01334, EC 3.1.3.18). Catalysed by phosphoglycolate phosphatase: CWC33_11600.
* Glycine => L-Serine. 5,10-Methylenetetrahydrofolate + Glycine + H2O <=> Tetrahydrofolate + L-Serine (R00945, EC 2.1.2.1). Catalysed by glycine hydroxymethyltransferase: glyA (CWC33_09255).
* Hydroxypyruvate => D-Glycerate. D-Glycerate + NAD+ <=> Hydroxypyruvate + NADH + H+ (R01388, EC 1.1.1.29). Catalysed by glycerate dehydrogenase: CWC33_10440.
* Glycine => Ammonia. Glycine + Tetrahydrofolate + NAD+ <=> 5,10-Methylenetetrahydrofolate + Ammonia + CO2 + NADH + H+ (R01221, EC 1.4.1.27). Catalysed by glycine cleavage system P protein (glycine dehydrogenase): CWC33_08185; dihydrolipoyl dehydrogenase: lpdA (CWC33_03395); glycine cleavage system T protein (aminomethyltransferase): gcvT (CWC33_08175); glycine cleavage system H protein: gcvH (CWC33_08180).
* Glycolate <=> Glyoxylate. Glycolate + NAD+ <=> Glyoxylate + NADH + H+ (R00717, EC 1.1.1.29). Catalysed by glycerate dehydrogenase: CWC33_10440.
* L-Glutamate => L-Glutamine. ATP + L-Glutamate + Ammonia <=> ADP + Orthophosphate + L-Glutamine (R00253, EC 6.3.1.2). Catalysed by glutamine synthetase: glnA (CWC33_06490).
* Acetate => Acetyl-CoA. ATP + Acetate + CoA <=> AMP + Diphosphate + Acetyl-CoA (R00235, EC 6.2.1.1). Catalysed by acetyl-CoA synthetase: acs (CWC33_08495).

Compounds on the reference map, across all species:
Oxygen; CO2; Ammonia; Pyruvate; Acetyl-CoA; L-Glutamate; 2-Oxoglutarate; Hydrogen peroxide; Acetate; Oxaloacetate; Glycine; Succinate; Glyoxylate; Formate; L-Glutamine; L-Serine; Succinyl-CoA; Propanoyl-CoA; Glycerone phosphate; Butanoyl-CoA; (S)-Malate; Citrate; Glycolate; Hydroxypyruvate; 3-Phospho-D-glycerate; Oxalate; D-Glycerate; Glycolaldehyde; Isocitrate; Oxalyl-CoA; Acetoacetyl-CoA; cis-Aconitate; meso-Tartaric acid; 2-Phospho-D-glycerate; (S)-Methylmalonyl-CoA; Formyl-CoA; Crotonoyl-CoA; Pentanoyl-CoA; (R,R)-Tartaric acid; Dihydroxyfumarate; 2-Phosphoglycolate; 4-Hydroxy-2-oxoglutarate; 2-Hydroxy-3-oxopropanoate; D-Ribulose 1,5-bisphosphate; (R)-Methylmalonyl-CoA; Ethylene glycol; Mesaconate; 3-Ethylmalate; 3-Oxalomalate; 3-Propylmalate; Formyl phosphate; 2-Hydroxy-3-oxoadipate; 2-Hydroxy-3-oxosuccinate; trans-2,3-Epoxysuccinate; (R)-3-Hydroxybutanoyl-CoA; L-threo-3-Methylaspartate; L-Malyl-CoA; L-erythro-3-Methylmalyl-CoA; 2-Methylfumaryl-CoA; N-Formylderivatives; (2S)-Ethylmalonyl-CoA; (2S)-Methylsuccinyl-CoA; (2R)-Ethylmalonyl-CoA; D-Ribulose 1-phosphate

Modules complete in this genome:
* Glyoxylate cycle (M00012)
* Glycine cleavage system (M00621)

Related pathways:
* Glycolysis / Gluconeogenesis; Citrate cycle (TCA cycle); Pentose phosphate pathway; Ascorbate and aldarate metabolism; Fatty acid degradation; Purine metabolism; Alanine, aspartate and glutamate metabolism; Glycine, serine and threonine metabolism; Pyruvate metabolism; Carbon fixation by Calvin cycle; Vitamin B6 metabolism; Nitrogen metabolism
